Pathway: Starch and sucrose metabolism - Methylocystis heyeri
KEGG pathway mhey00500
Organism: Methylocystis heyeri (Prokaryotes > Bacteria > Alphaproteobacteria > Methylocystis)
The steps and any description are KEGG's general ones. This genome's genes are matched to them by orthology.
Only part of this genome's gene assignments is listed here.
Class: Metabolism > Carbohydrate metabolism

Glycogen biosynthesis, glucose-1P => glycogen/starch (module M00854, complete in this genome)
(1) D-Glucose 1-phosphate => UDP-glucose. UTP + D-Glucose 1-phosphate <=> Diphosphate + UDP-glucose (R00289, EC 2.7.7.9). Catalysed by UTP--glucose-1-phosphate uridylyltransferase: galU (H2LOC_017295).
(2) UDP-glucose => Amylose. Reaction R00292.
(3) From the substrate of step 1: D-Glucose 1-phosphate => ADP-glucose. ATP + D-Glucose 1-phosphate <=> Diphosphate + ADP-glucose (R00948, EC 2.7.7.27). Catalysed by glucose-1-phosphate adenylyltransferase: glgC (H2LOC_015600).
(4) ADP-glucose => Amylose. ADP-glucose + Amylose <=> ADP + Amylose (R02421, EC 2.4.1.21). Catalysed by starch synthase: H2LOC_015595.
(5) Amylose <=> Starch (R02110, EC 2.4.1.18). Catalysed by 1,4-alpha-glucan branching enzyme: glgB (H2LOC_015605).

Glycogen degradation, glycogen => glucose-6P (module M00855, partly present)
(1) Starch => D-Glucose 1-phosphate. Starch + Orthophosphate <=> Amylose + D-Glucose 1-phosphate (R02111, EC 2.4.1.1). Catalysed by glycogen phosphorylase: glgP (H2LOC_015615); glycogen debranching enzyme: glgX (H2LOC_015590).
(2) D-Glucose 1-phosphate <=> D-Glucose 6-phosphate (R08639, EC 5.4.2.2). Catalysed by phosphoglucomutase: H2LOC_009550; phosphomannomutase / phosphoglucomutase: H2LOC_016880.

Further reactions
D-Glucose 1-phosphate => CDP-glucose. CTP + D-Glucose 1-phosphate <=> Diphosphate + CDP-glucose (R00956, EC 2.7.7.33). Catalysed by glucose-1-phosphate cytidylyltransferase: rfbF (H2LOC_019515).
D-Glucose => D-Glucose 6-phosphate. ATP + D-Glucose <=> ADP + D-Glucose 6-phosphate (R00299, EC 2.7.1.2). Catalysed by glucokinase: H2LOC_018305.
D-Glucose 6-phosphate <=> D-Fructose 6-phosphate (R00771, EC 5.3.1.9). Catalysed by glucose-6-phosphate isomerase: H2LOC_009740.
UDP-glucose + D-Glucose 6-phosphate => alpha,alpha'-Trehalose 6-phosphate. UDP-glucose + alpha-D-Glucose 6-phosphate <=> UDP + alpha,alpha'-Trehalose 6-phosphate (R02737, EC 2.4.1.15). Catalysed by trehalose 6-phosphate synthase: H2LOC_011470.
alpha,alpha'-Trehalose 6-phosphate => alpha,alpha-Trehalose. alpha,alpha'-Trehalose 6-phosphate + H2O <=> alpha,alpha-Trehalose + Orthophosphate (R02778, EC 3.1.3.12). Catalysed by trehalose 6-phosphate phosphatase: otsB (H2LOC_011460).
Cellobiose => D-Glucose. Cellobiose + H2O <=> 2 D-Glucose (R00306, EC 3.2.1.21). Catalysed by beta-glucosidase: H2LOC_018285.
Cellodextrin => Cellobiose + D-Glucose. Cellodextrin + (n-2) H2O <=> (n-2) D-Glucose + Cellobiose (R02887, EC 3.2.1.21). Catalysed by beta-glucosidase: H2LOC_018285.
Starch => D-Glucose. Starch + H2O <=> D-Glucose + Starch (R01790, EC 3.2.1.3). Catalysed by glucoamylase: H2LOC_018300.
Maltose => D-Glucose. Maltose + H2O <=> 2 D-Glucose (R00028, EC 3.2.1.20). Catalysed by alpha-glucosidase: H2LOC_001115.
Dextrin => D-Glucose. Dextrin + H2O <=> D-Glucose + Dextrin (R01791, EC 3.2.1.3). Catalysed by glucoamylase: H2LOC_018300.
Sucrose => D-Glucose + D-Fructose. Sucrose + H2O <=> D-Fructose + D-Glucose (R00801, EC 3.2.1.20). Catalysed by alpha-glucosidase: H2LOC_001115.
D-Fructose => D-Fructose 6-phosphate. ATP + D-Fructose <=> ADP + D-Fructose 6-phosphate (R00760, EC 2.7.1.4). Catalysed by fructokinase: H2LOC_017485.
UDP-glucose => Cellulose. UDP-glucose + Cellulose <=> UDP + Cellulose (R02889, EC 2.4.1.12). Catalysed by cellulose synthase (UDP-forming): bcsA (H2LOC_019190).
beta-D-Glucoside => D-Glucose. beta-D-Glucoside + H2O <=> D-Glucose + ROH (R03527, EC 3.2.1.21). Catalysed by beta-glucosidase: H2LOC_018285.

Modules complete in this genome
Glycogen biosynthesis, glucose-1P => glycogen/starch (M00854)
